# Protein translocation > chloroplast > outer envelope TOC translocation system > translocation channel (Toc75-III)

Organism: Secale cereale
Source: MapMan bin assignment (PLAZA 5.0)

Genes assigned to this bin (1):
- GWHGASIY019340

Identifier: 23.1.2.1
Parent bin: Protein translocation > chloroplast > outer envelope TOC translocation system
